EMBL GEMs Streptococcus henryi DSM 19005: Nucleotide Metabolism
Organism: Streptococcus henryi DSM 19005
4 reactions and 4 genes.
The model file names no subsystems; reactions are grouped by the subsystem or pathway that their identifiers have in BiGG, VMH, KEGG or MetaCyc, so a group may be only a fragment of its pathway.

- AMP + Inorganic triphosphate <=> ADP + Diphosphate in the cytosol. Adenylate kinase (Inorganic triphosphate) (EC 2.7.4.3), encoded by WP_018164531.1.
- CMP + H+ + H2O => Ammonium + UMP in the cytosol. CMP deaminase (EC 3.5.4.12), encoded by WP_026183177.1.
- ATP + Ammonium + UTP => ADP + CTP + 2 H+ + Phosphate in the cytosol. CTP synthase  NH3 (EC 6.3.4.2), encoded by WP_018164576.1.
- H+ + H2O + 5-Methylcytosine <=> Ammonium + Thymine in the cytosol. 5-Methylcytosine aminohydrolase (EC 3.5.4.1), encoded by WP_018163674.1.